Target: GORAB
Organism: Homo sapiens
Evidence: text mining, prediction, high-throughput screens or automatic expansion of pathway diagrams; not curated as such by hand
Identifier: Q5T7V8
Protein name: RAB6-interacting golgin

Text-mined or predicted regulation:
Transcription factors without a cited paper, each regulates transcription of GORAB: CEBPA, CTCF, E2F1, EGR1, ETS1, FOS, FOXA1, GATA2, GATA3, PRDM14, STAT1, TAL1, TFAP2C [PAZAR, DoRothEA confidence D]; TCF4 [ENCODE-proximal]; TEAD2 [ReMap, DoRothEA confidence D]